Organism: Gottfriedia solisilvae. Proteins placed by automatic annotation (unreviewed entries).

Member: 3-hydroxyacyl-CoA dehydrogenase (EC 1.1.1.35). Genes: GCM10007380_30800 (A0A8J3ANH6)
  a (3S)-3-hydroxyacyl-CoA + NAD(+) = a 3-oxoacyl-CoA + NADH + H(+) [RHEA:22432]

Pathway: fatty acid beta-oxidation (lipid metabolism) in Gottfriedia solisilvae.
